Organism: Methylophilales bacterium HTCC2181. Proteins placed by automatic annotation (unreviewed entries).

Member: phosphogluconate dehydratase (EC 4.2.1.12). Genes: edd (MB2181_02745, A0P5Z6)
  6-phospho-D-gluconate = 2-dehydro-3-deoxy-6-phospho-D-gluconate + H2O [RHEA:17277]

Pathway: Entner-Doudoroff pathway (carbohydrate metabolism) in Methylophilales bacterium HTCC2181.
